Selenocysteinyl-tRNA(Sec) biosynthesis in Fusarium graminearum PH-1

Class: Aminoacyl-tRNA biosynthesis. Proteins placed by automatic annotation (unreviewed entries).

Other members. Genes: FGRAMPH1_01T14719 (I1RK15), FGRAMPH1_01T15157 (V6R2A1)
